Lipoprotein biosynthesis (signal peptide cleavage) in Calditerricola satsumensis

Class: Protein modification. Proteins placed by automatic annotation (unreviewed entries).

Other members. Genes: lspA (GCM10007043_02280, A0A8J3F942)
